TRNA-queuosine biosynthesis in Algoriphagus locisalis

Class: tRNA modification. Proteins placed by automatic annotation (unreviewed entries).

Member: tRNA-guanosine(34) preQ1 transglycosylase (EC 2.4.2.29). Genes: tgt (SAMN04489724_3640, A0A1I7D0M6)
  7-aminomethyl-7-carbaguanine + guanosine(34) in tRNA = 7-aminomethyl-7-carbaguanosine(34) in tRNA + guanine [RHEA:24104]
Member: S-adenosylmethionine:tRNA ribosyltransferase-isomerase (EC 2.4.99.17). Genes: queA (SAMN04489724_0474, A0A1I6XHB8), queA (SAMN04489724_4459, A0A1I7DVJ2)
  7-aminomethyl-7-carbaguanosine(34) in tRNA + S-adenosyl-L-methionine = epoxyqueuosine(34) in tRNA + adenine + L-methionine + 2 H(+) [RHEA:32155]
Member: epoxyqueuosine reductase (EC 1.17.99.6). Genes: queG (SAMN04489724_3913, A0A1I7DD46)
  epoxyqueuosine(34) in tRNA + AH2 = queuosine(34) in tRNA + A + H2O [RHEA:32159]
